Predicted complex AARS2-COQ7
Organism: Homo sapiens
Complex Portal accession: CPX-24708

Components:
- AARS2 (Alanine--tRNA ligase, mitochondrial, UniProt Q5JTZ9)
- COQ7 (NADPH-dependent 3-demethoxyubiquinone 3-hydroxylase, mitochondrial, UniProt Q99807)

hu.MAP: huMAP3_14610.1
Evidence: machine learning method evidence used in automatic assertion (ECO:0008004)